A KEGG organism pathway
Organism: Oceanobacillus iheyensis (Prokaryotes > Bacteria > Bacilli > Oceanobacillus)
The steps and any description are KEGG's general ones. This genome's genes are matched to them by orthology.

Reaction sequence 1 (genes listed for only part of it)
1) L-Glutamate => 4-Aminobutanoate. Reaction R00261. No gene is listed for this step.
2) 4-Aminobutanoate <=> Succinate semialdehyde. 4-Aminobutanoate + 2-Oxoglutarate <=> Succinate semialdehyde + L-Glutamate (R01648, EC 2.6.1.19). Catalysed by 4-aminobutyrate aminotransferase: OB1261.
3) Succinate semialdehyde => Succinate. Succinate semialdehyde + NAD+ + H2O <=> Succinate + NADH + H+ (R00713, EC 1.2.1.16). Catalysed by succinate-semialdehyde dehydrogenase / glutarate-semialdehyde dehydrogenase: OB2863, OB2247. Alternatively: Succinate semialdehyde + NADP+ + H2O <=> Succinate + NADPH + H+ (R00714, EC 1.2.1.16, 1.2.1.79). Catalysed by succinate-semialdehyde dehydrogenase / glutarate-semialdehyde dehydrogenase: OB2863, OB2247.

Further reactions
  L-Glutamate <=> Ammonia + 2-Oxoglutarate. L-Glutamate + NAD+ + H2O <=> 2-Oxoglutarate + Ammonia + NADH + H+ (R00243, EC 1.4.1.2). Catalysed by glutamate dehydrogenase: gudB (OB1810).
  L-Glutamate <=> Ammonia + 2-Oxoglutarate. L-Glutamate + NADP+ + H2O <=> 2-Oxoglutarate + Ammonia + NADPH + H+ (R00248, EC 1.4.1.13). Catalysed by glutamate synthase (NADPH) large chain: OB3099; glutamate synthase (NADPH) small chain: OB3098.
  L-Glutamine + 2-Oxoglutarate => L-Glutamate. 2 L-Glutamate + NADP+ <=> L-Glutamine + 2-Oxoglutarate + NADPH + H+ (R00114, EC 1.4.1.13). Catalysed by glutamate synthase (NADPH) large chain: OB3099; glutamate synthase (NADPH) small chain: OB3098.
  L-Glutamate => L-Glutamine. ATP + L-Glutamate + Ammonia <=> ADP + Orthophosphate + L-Glutamine (R00253, EC 6.3.1.2). Catalysed by glutamine synthetase: glnA (OB1651).
  L-Glutamine => Ammonia + L-Glutamate. L-Glutamine + H2O <=> L-Glutamate + Ammonia (R00256, EC 3.5.1.2, 6.3.5.5). Catalysed by glutaminase: OB0870; carbamoyl-phosphate synthase large subunit: carB (OB1080), pyrAB (OB1491); carbamoyl-phosphate synthase small subunit: carA (OB1079), pyrAA (OB1490); phosphoribosylformylglycinamidine synthase subunit PurQ / glutaminase: OB0744.
  L-Glutamine => Carbamoyl phosphate. 2 ATP + L-Glutamine + HCO3- + H2O <=> 2 ADP + Orthophosphate + L-Glutamate + Carbamoyl phosphate (R00575, EC 6.3.5.5). Catalysed by carbamoyl-phosphate synthase large subunit: carB, pyrAB; carbamoyl-phosphate synthase small subunit: carA, pyrAA.
  2-Oxoglutaramate => 2-Oxoglutarate. 2-Oxoglutaramate + H2O <=> 2-Oxoglutarate + Ammonia (R00269, EC 3.5.1.3). Catalysed by omega-amidase: OB3111.
  L-Glutamine => D-Glucosamine 6-phosphate. L-Glutamine + D-Fructose 6-phosphate <=> L-Glutamate + D-Glucosamine 6-phosphate (R00768, EC 2.6.1.16). Catalysed by glutamine---fructose-6-phosphate transaminase (isomerizing): OB0235.
  L-Glutamine => 5-Phosphoribosylamine. 5-Phosphoribosylamine + Diphosphate + L-Glutamate <=> L-Glutamine + 5-Phospho-alpha-D-ribose 1-diphosphate + H2O (R01072, EC 2.4.2.14). Catalysed by amidophosphoribosyltransferase: purF (OB0746).
  (S)-1-Pyrroline-5-carboxylate <=> L-Glutamate. (S)-1-Pyrroline-5-carboxylate + NAD+ + 2 H2O <=> L-Glutamate + NADH + H+ (R00707, EC 1.2.1.88). Catalysed by 1-pyrroline-5-carboxylate dehydrogenase: rocA (OB1349).
  (S)-1-Pyrroline-5-carboxylate <=> L-Glutamate. (S)-1-Pyrroline-5-carboxylate + NADP+ + 2 H2O <=> L-Glutamate + NADPH + H+ (R00708, EC 1.2.1.88). Catalysed by 1-pyrroline-5-carboxylate dehydrogenase: rocA.
  Pyruvate => L-Alanine. L-Alanine + NAD+ + H2O <=> Pyruvate + Ammonia + NADH + H+ (R00396, EC 1.4.1.1). Catalysed by alanine dehydrogenase: OB3225, OB2188.
  2-Oxosuccinamate => Oxaloacetate. 2-Oxosuccinamate + H2O <=> Oxaloacetate + Ammonia (R00348, EC 3.5.1.3). Catalysed by omega-amidase: OB3111.
  L-Aspartate <=> Oxaloacetate. L-Aspartate + 2-Oxoglutarate <=> Oxaloacetate + L-Glutamate (R00355, EC 2.6.1.1). Catalysed by aspartate aminotransferase: aspB (OB1760).
  L-Asparagine => L-Aspartate. L-Asparagine + H2O <=> L-Aspartate + Ammonia (R00485, EC 3.5.1.1). Catalysed by L-asparaginase: OB1808.
  L-Aspartate <=> L-Asparagine. ATP + L-Aspartate + L-Glutamine + H2O <=> AMP + Diphosphate + L-Asparagine + L-Glutamate (R00578, EC 6.3.5.4). Catalysed by asparagine synthase (glutamine-hydrolysing): OB2608.
  L-Aspartate => N6-(1,2-Dicarboxyethyl)-AMP. GTP + IMP + L-Aspartate <=> GDP + Orthophosphate + N6-(1,2-Dicarboxyethyl)-AMP (R01135, EC 6.3.4.4). Catalysed by adenylosuccinate synthase: purA (OB3453).
  N6-(1,2-Dicarboxyethyl)-AMP => Fumarate. N6-(1,2-Dicarboxyethyl)-AMP <=> Fumarate + AMP (R01083, EC 4.3.2.2). Catalysed by adenylosuccinate lyase: OB0741.
  L-Aspartate => N-Carbamoyl-L-aspartate. Carbamoyl phosphate + L-Aspartate <=> Orthophosphate + N-Carbamoyl-L-aspartate (R01397, EC 2.1.3.2). Catalysed by aspartate carbamoyltransferase catalytic subunit: pyrB (OB1488).
  L-Aspartate => N-(L-Arginino)succinate. ATP + L-Citrulline + L-Aspartate <=> AMP + Diphosphate + N-(L-Arginino)succinate (R01954, EC 6.3.4.5). Catalysed by argininosuccinate synthase: argG (OB3129).
  N-(L-Arginino)succinate => Fumarate. N-(L-Arginino)succinate <=> Fumarate + L-Arginine (R01086, EC 4.3.2.1). Catalysed by argininosuccinate lyase: argH (OB3128).

This pathway is Alanine, aspartate and glutamate metabolism - Oceanobacillus iheyensis.
KEGG pathway oih00250
Class: Metabolism > Amino acid metabolism
